# Cell wall organisation > sporopollenin > exine wall formation > exine patterning factor (NEF1)

Organism: Elaeis guineensis
Source: MapMan bin assignment (PLAZA 5.0)

Genes assigned to this bin (3):
- p5.00_sc00046_p0040
- p5.00_sc00057_p0101
- p5.00_sc09463_p0001

Identifier: 21.8.3.2
Parent bin: Cell wall organisation > sporopollenin > exine wall formation
